Phosphotransferase system (PTS) - Congregibacter brevis
KEGG pathway cbrv02060
Organism: Congregibacter brevis (Prokaryotes > Bacteria > other Gammaproteobacteria > Congregibacter)
Derived from the reference map by orthology, which does not show that the pathway is active here.
Only part of this genome's gene assignments is listed here.
Class: Environmental Information Processing > Membrane transport

## Genes
ptsP (R0137_03040): phosphotransferase system, enzyme I, PtsP [K08484; EC 2.7.3.9]
